Organism: Cerasibacillus quisquiliarum. Proteins placed by automatic annotation (unreviewed entries).

Sub-pathway: CoA from (R)-pantothenate
Step 1 of 5: pantothenate kinase (EC 2.7.1.33). Genes: coaX (CQU01_15340, A0A511UXD2)
  (R)-pantothenate + ATP = (R)-4'-phosphopantothenate + ADP + H(+) [RHEA:16373]
Step 3 of 5: phosphopantothenoylcysteine decarboxylase (EC 4.1.1.36); phosphopantothenate--cysteine ligase (CTP) (EC 6.3.2.5). Genes: coaBC (CQU01_06150, A0A511UUW2)
  N-[(R)-4-phosphopantothenoyl]-L-cysteine + H(+) = (R)-4'-phosphopantetheine + CO2 [RHEA:16793]
  (R)-4'-phosphopantothenate + L-cysteine + CTP = N-[(R)-4-phosphopantothenoyl]-L-cysteine + CMP + diphosphate + H(+) [RHEA:19397]
Step 4 of 5: pantetheine-phosphate adenylyltransferase (EC 2.7.7.3). Genes: coaD (CQU01_05640, A0A511UUP5)
  (R)-4'-phosphopantetheine + ATP + H(+) = 3'-dephospho-CoA + diphosphate [RHEA:19801]
Step 5 of 5: dephospho-CoA kinase (EC 2.7.1.24). Genes: coaE (CQU01_17300, A0A511V2E2)
  3'-dephospho-CoA + ATP = ADP + CoA + H(+) [RHEA:18245]

Pathway: coenzyme A biosynthesis (cofactor biosynthesis) in Cerasibacillus quisquiliarum.
